Pathway: Polyketide sugar unit biosynthesis - Shewanella livingstonensis
KEGG pathway slj00523
Organism: Shewanella livingstonensis (Prokaryotes > Bacteria > other Gammaproteobacteria > Shewanella)
The steps and any description are KEGG's general ones. This genome's genes are matched to them by orthology.
Class: Metabolism > Metabolism of terpenoids and polyketides

dTDP-L-Rha biosynthesis, Glc-1P => dTDP-L-Rha (module M00793, complete in this genome)
1) D-Glucose 1-phosphate => dTDP-glucose. dTTP + D-Glucose 1-phosphate <=> Diphosphate + dTDP-glucose (R02328, EC 2.7.7.24). Catalysed by glucose-1-phosphate thymidylyltransferase: rfbA (EGC82_16275), rfbA (EGC82_16370).
2) dTDP-glucose => dTDP-4-oxo-6-deoxy-D-glucose. dTDP-glucose <=> dTDP-4-oxo-6-deoxy-D-glucose + H2O (R06513, EC 4.2.1.46). Catalysed by dTDP-glucose 4,6-dehydratase: rfbB (EGC82_16280), rfbB (EGC82_16375).
3) dTDP-4-oxo-6-deoxy-D-glucose <=> dTDP-4-dehydro-beta-L-rhamnose (R06514, EC 5.1.3.13). Catalysed by dTDP-4-dehydrorhamnose 3,5-epimerase: rfbC (EGC82_16265).
4) dTDP-4-dehydro-beta-L-rhamnose => dTDP-L-rhamnose. dTDP-L-rhamnose + NADP+ <=> dTDP-4-dehydro-beta-L-rhamnose + NADPH + H+ (R02777, EC 1.1.1.133). Catalysed by dTDP-4-dehydrorhamnose reductase: EGC82_15670, EGC82_15675, rfbD (EGC82_16270).

Modules complete in this genome
dTDP-L-Rha biosynthesis, Glc-1P => dTDP-L-Rha (M00793)
